Clusters of the STRING functional association network
Organism: Gloeobacter violaceus PCC 7421
Each line gives the genes, then the name.

gll4169, gll4170, gll4171, glr4172, glr4173, glr4174 -> Mixed, incl. Cation efflux family, and Xenobiotic transport
glr2027, glr2028, glr2029, glr2030, glr2031, glr2032 -> Mixed, incl. Xenobiotic transport, and Peptidase M56
gll0258, gll0262, glr0263, glr0264, gsr0265 -> Mixed, incl. SnoaL-like domain, and MMPL family
gll0599, gll1477, glr1478, glr1479, glr1480, glr1481, gll2069, glr3172 -> Mixed, incl. MIP18 family-like, and Proteasome complex
glr0224, glr0404, glr0436, glr0437, glr0438, glr0439, glr0440, glr0441, gll0674, gll0675, glr0676, gll1297, gll1298, gll1299, gll1302, gll1303, glr1304, glr1305, gll1326, gll1327, gsl1328, gll2013, glr2014, glr2015, glr2016, glr2017, glr2165, ctaB, glr2167, ycf38, gll2330, gll3103, glr3104, glr3105, glr3106, gll3173, gll3174, gll3175, glr3176, glr3420, glr3421, glr3422, gll3469, gll3470, gll3471, glr3472, glr3473, glr4110 -> Mostly uncharacterized, incl. ABC-2 transporter, and Protein of unknown function DUF3526
glr0224, glr0404, glr0436, glr0437, glr0438, glr0439, glr0440, glr0441, gll0674, gll0675, glr0676, gll1302, gll1303, glr1304, glr1305, gll2013, glr2014, glr2015, glr2016, glr2017, glr2165, ctaB, glr2167, ycf38, gll2330, gll3103, glr3104, glr3105, glr3106, glr3420, glr3421, glr3422, gll3469, gll3470, gll3471, glr3472, glr3473, glr4110 -> Mixed, incl. ABC-2 transporter, and Protein of unknown function DUF3526
glr0224, glr0404, gll0674, gll0675, glr0676, gll1302, gll1303, glr1304, glr1305, gll2013, glr2014, glr2015, glr2016, glr2017, glr2165, ctaB, glr2167, ycf38, gll2330, gll3103, glr3104, glr3105, glr3106, glr3420, glr3421, glr3422, gll3469, gll3470, gll3471, glr3472, glr3473, glr4110 -> Mixed, incl. ABC-2 transporter, and Protein of unknown function DUF3526
glr0224, gll0674, gll0675, glr0676, gll2013, glr2014, glr2015, glr2016, glr2017, glr2165, ctaB, glr2167, ycf38, gll2330, gll3469, gll3470, gll3471, glr3472, glr3473 -> Mixed, incl. ABC-2 transporter, and Peptidase M23
gll0674, gll0675, glr0676, gll2013, glr2014, glr2015, glr2016, glr2017, gll2330, gll3469, gll3470, gll3471, glr3472, glr3473 -> Mixed, incl. ABC-2 transporter, and Peptidase M23
gll2013, glr2014, glr2015, glr2016, glr2017 -> ABC-2 family transporter protein, and Transcriptional regulator TetR, C-terminal, Proteobacteria type
gll2330, gll3469, gll3470, gll3471, glr3472, glr3473 -> Mixed, incl. Peptidase M23, and ABC-2 family transporter protein
glr0224, glr2165, ctaB, glr2167, ycf38 -> Mixed, incl. Organic cation transport, and UbiA prenyltransferase conserved site
glr0404, gll1302, gll1303, glr1304, glr1305, gll3103, glr3104, glr3105, glr3106, glr3420, glr3421, glr3422, glr4110 -> Mixed, incl. Protein of unknown function DUF3526, and Parallel beta-helix repeat
glr0404, gll3103, glr3104, glr3105, glr3106, glr4110 -> Mixed, incl. Protein of unknown function DUF3526, and Parallel beta-helix repeat
glr0436, glr0437, glr0438, glr0439, glr0440, glr0441 -> Mixed, incl. Putative Actinobacterial Holin-X, holin superfamily III, and CpeT/CpcT family (DUF1001)
glr0301, gll0663, gll0800, gll1242, gll1243, gsr1244, gll1396, gll1520, glr1731, gll3009, gll3210, gll3611, glpD -> Glycerophospholipid metabolism, and Ribosomal large subunit assembly
gll1297, gll1298, gll1299, gll1326, gll1327, gsl1328 -> Mixed, incl. Glycosyl hydrolase family 57, and Response to herbicide
gll0663, gll0800, gll1520, gll3009, gll3210, glpD -> Phospholipid metabolism, and Ribosomal large subunit assembly
gll0018, gll0019, gll0020, gll0021, glr0024, gll0036, gll0037, gll0038, glr0200, glr0201, gll0238, gll0239, gll0240, gll0241, gll0242, glr1300, glr1301, glr2719, glr2720, gll2868, gll2869, gll2870, gll3672, gsl4148, gll4149 -> Mixed, incl. Type 1 protein exporter, and Rhodanese Homology Domain
gll0018, gll0019, gll0020, gll0021, glr0024, gll0036, gll0037, gll0038, glr0200, glr0201, glr1300, glr1301, glr2719, glr2720, gll2868, gll2869, gll2870, gll3672, gsl4148, gll4149 -> Mixed, incl. Type 1 protein exporter, and Rhodanese Homology Domain
gll0018, gll0019, gll0020, gll0021, glr0024, glr1300, glr1301, glr2719, glr2720, gll2868, gll2869, gll2870, gll3672 -> Type 1 protein exporter, and Gamma-glutamyl cyclotransferase-like
glr1300, glr1301, glr2719, glr2720, gll2868, gll2869, gll2870, gll3672 -> ABC transporter transmembrane region, and SMP-30/Gluconolactonase/LRE-like region
gll0018, gll0019, gll0020, gll0021, glr0024 -> Mixed, incl. Gamma-glutamyl cyclotransferase-like, and Outer membrane efflux protein
gll0036, gll0037, gll0038, glr0200, glr0201 -> Rhodanese Homology Domain, and Dockerin domain
gll0238, gll0239, gll0240, gll0241, gll0242 -> Mixed, incl. Protein YebY, and Thioesterase superfamily
glr0270, gll0302, gll0311, gll0312, gll0313, gll0324, gll0331, gll0332, glr0333, gll0342, gll0343, glr0349, glr0354, gll0360, gll0361, gll0362, gll0578, gll0579, gll0580, glr0581, glr0582, glr0655, gll0896, gll1140, gll1141, gll1276, gll1330, glr1385, glr1386, glr1387, glr1388, glr1389, gll1452, glr1488, glr1610, glr1815, glr1909, gll1962, glr2051, glr2365, glr2402, glr2403, glr2404, gll3601, gll3602, glr3603, gll3680, gll3976, glr4296, glr4297 -> Mixed, incl. TonB-dependent receptor-like, beta-barrel, and Protein transport
gll0302, gll0311, gll0312, gll0313, gll0324, gll0331, gll0332, glr0333, gll0342, gll0343, glr0349, glr0354, gll0360, gll0361, gll0362, glr0655, gll0896, gll1140, gll1141, gll1276, glr1385, glr1386, glr1387, glr1388, glr1389, gll1452, glr1488, glr1610, glr1815, glr1909, gll1962, glr2051, glr2402, glr2403, glr2404, gll3601, glr3603, gll3680, gll3976, glr4296, glr4297 -> TonB-dependent receptor-like, beta-barrel, and Protein transport
gll0302, gll0311, gll0312, gll0313, gll0324, gll0342, gll0343, glr0349, glr0354, gll0360, gll0361, gll0362, glr0655, gll0896, gll1140, gll1141, gll1276, glr1385, glr1386, glr1387, glr1388, glr1389, gll1452, glr1488, glr1610, glr1815, glr1909, gll1962, glr2051, glr2402, glr2403, glr2404, gll3680, gll3976 -> TonB-dependent receptor-like, beta-barrel, and Protein transport
gll0896, gll1140, gll1141, glr1386, glr1387, glr1388, glr1389, gll1452, glr1488, glr1610, glr1815, gll1962, glr2402, glr2403, glr2404, gll3680 -> Transmembrane beta strand, and TonB, C-terminal
gll1140, gll1141, glr1386, glr1387, glr1388, glr1389, gll1452, glr1815, glr2402, glr2403, glr2404 -> Mixed, incl. TonB, C-terminal, and Biopolymer transport protein ExbD/TolR
gll1140, gll1141, glr2402, glr2403, glr2404 -> MotA/TolQ/ExbB proton channel family, and Biopolymer transport protein ExbD/TolR
gll0302, gll0324, gll0342, gll0343, glr0354, gll0360, gll0361, gll0362, glr0655, glr1909, gll3976 -> Siderophore transport, and PepSY-associated TM protein
gll0342, gll0343, glr0354, gll0360, gll0361, gll0362 -> PepSY-associated TM protein, and Siderophore transport
gll1242, gll1243, gsr1244, glr1731, gll3611 -> Mixed, incl. Lipoprotein metabolic process, and Glycerophospholipid metabolism
gll0578, gll0579, gll0580, gll1330, gll3602 -> Periplasmic binding protein, and Iron import into cell
gll0319, gll0320, gll0321, gll0322, gll0323, glr0325, glr0326, glr0327, glr0328, glr0329, gll4370, glr4371, glr4372 -> Mixed, incl. Transcription regulator HTH, AraC- type, and Mtb iron assimilation by chelation
glr0325, glr0326, glr0327, glr0328, glr0329 -> Mixed, incl. AMIN domain, and Class I-like SAM-dependent O-methyltransferase
gll1976, gll1977, gll1978, gll1979, glr1982 -> Mixed, incl. DJ-1/PfpI, and TonB-dependent siderophore receptor
gsl0334, gll0335, gll0336, gll3808, glr3809, gsr3810 -> Mixed, incl. Helix_turn_helix, arabinose operon control protein, and YCII-related
gsl0662, glr0667, glr0668, gll0886, gll0887, glr2310, glr3352, glr3353, glr3354, glr3355 -> Mixed, incl. Radical SAM superfamily, and Quinoprotein amine dehydrogenase, beta chain-like
